MapMan bin: Coenzyme metabolism > iron-sulfur cluster assembly machinery > mitochondrial ISC system > transfer phase > scaffold protein (ISC-A)
Species: Oryza sativa Kitaake
Database: MapMan bin assignment (PLAZA 5.0)
Identifier: 7.11.2.2.1
Parent bin: Coenzyme metabolism > iron-sulfur cluster assembly machinery > mitochondrial ISC system > transfer phase

Genes assigned to this bin (2):
- OsKitaake01g004400
- OsKitaake12g130500
